Peptidoglycan biosynthesis - Heliomicrobium modesticaldum
KEGG pathway hmo00550
Organism: Heliomicrobium modesticaldum (Prokaryotes > Bacteria > Clostridia > Heliomicrobium)
Projected from a reference pathway through KEGG orthologs, so not all of it need apply to this organism.
Class: Metabolism > Glycan biosynthesis and metabolism

Peptidoglycan is a macromolecule made of long aminosugar strands cross-linked by short peptides. It forms the cell wall in bacteria surrounding the cytoplasmic membrane. The glycan strands are typically comprised of repeating N-acetylglucosamine (GlcNAc) and N-acetylmuramic acid (MurNAc) disaccharides. Each MurNAc is linked to a peptide of three to five amino acid residues. Disaccharide subunits are first assembled on the cytoplasmic side of the bacterial membrane on a polyisoprenoid anchor (lipid I and II). Polymerization of disaccharide subunits by transglycosylases and cross-linking of glycan strands by transpeptidases occur on the other side of the membrane. Bacterial cell wall biosynthesis inhibitors form a major class of antibiotics.

Reactions:
  UDP-N-acetyl-alpha-D-glucosamine => UDP-N-acetyl-3-(1-carboxyvinyl)-D-glucosamine. Phosphoenolpyruvate + UDP-N-acetyl-alpha-D-glucosamine <=> UDP-N-acetyl-3-(1-carboxyvinyl)-D-glucosamine + Orthophosphate (R00660, EC 2.5.1.7). Catalysed by UDP-N-acetylglucosamine 1-carboxyvinyltransferase: murA (HM1_0987), murA (HM1_1109), murA (HM1_2062).
  UDP-N-acetyl-3-(1-carboxyvinyl)-D-glucosamine => UDP-N-acetylmuramate. UDP-N-acetylmuramate + NAD+ <=> UDP-N-acetyl-3-(1-carboxyvinyl)-D-glucosamine + NADH + H+ (R03191, EC 1.3.1.98). Catalysed by UDP-N-acetylmuramate dehydrogenase: murB (HM1_2061).
  UDP-N-acetylmuramate => UDP-N-acetylmuramoyl-L-alanine. ATP + UDP-N-acetylmuramate + L-Alanine <=> ADP + Orthophosphate + UDP-N-acetylmuramoyl-L-alanine (R03193, EC 6.3.2.8). Catalysed by UDP-N-acetylmuramate--alanine ligase: murC (HM1_2060).
  UDP-N-acetylmuramoyl-L-alanine => UDP-N-acetylmuramoyl-L-alanyl-D-glutamate. ATP + UDP-N-acetylmuramoyl-L-alanine + D-Glutamate <=> ADP + Orthophosphate + UDP-N-acetylmuramoyl-L-alanyl-D-glutamate (R02783, EC 6.3.2.9). Catalysed by UDP-N-acetylmuramoylalanine--D-glutamate ligase: murD (HM1_2057).
  UDP-N-acetylmuramoyl-L-alanyl-gamma-D-glutamyl-L-lysine + D-Alanyl-D-alanine => UDPMurNAc(oyl-L-Ala-D-gamma-Glu-L-Lys-D-Ala-D-Ala). ATP + UDP-N-acetylmuramoyl-L-alanyl-gamma-D-glutamyl-L-lysine + D-Alanyl-D-alanine <=> ADP + Orthophosphate + UDPMurNAc(oyl-L-Ala-D-gamma-Glu-L-Lys-D-Ala-D-Ala) (R04573, EC 6.3.2.10). Catalysed by UDP-N-acetylmuramoyl-tripeptide--D-alanyl-D-alanine ligase: murF (HM1_1592), murF (HM1_2055).
  UDPMurNAc(oyl-L-Ala-D-gamma-Glu-L-Lys-D-Ala-D-Ala) + di-trans,poly-cis-Undecaprenyl phosphate => MurAc(oyl-L-Ala-D-gamma-Glu-L-Lys-D-Ala-D-Ala)-diphospho-undecaprenol. UDPMurNAc(oyl-L-Ala-D-gamma-Glu-L-Lys-D-Ala-D-Ala) + di-trans,poly-cis-Undecaprenyl phosphate <=> UMP + MurAc(oyl-L-Ala-D-gamma-Glu-L-Lys-D-Ala-D-Ala)-diphospho-undecaprenol (R05629, EC 2.7.8.13). Catalysed by phospho-N-acetylmuramoyl-pentapeptide-transferase: mraY (HM1_2056).
  MurAc(oyl-L-Ala-D-gamma-Glu-L-Lys-D-Ala-D-Ala)-diphospho-undecaprenol => Undecaprenyl-diphospho-N-acetylmuramoyl-(N-acetylglucosamine)-L-alanyl-gamma-D-glutamyl-L-lysyl-D-alanyl-D-alanine. MurAc(oyl-L-Ala-D-gamma-Glu-L-Lys-D-Ala-D-Ala)-diphospho-undecaprenol + UDP-N-acetyl-alpha-D-glucosamine <=> Undecaprenyl-diphospho-N-acetylmuramoyl-(N-acetylglucosamine)-L-alanyl-gamma-D-glutamyl-L-lysyl-D-alanyl-D-alanine + UDP (R05662, EC 2.4.1.227). Catalysed by UDP-N-acetylglucosamine--N-acetylmuramyl-(pentapeptide) pyrophosphoryl-undecaprenol N-acetylglucosamine transferase: murG (HM1_2059).
  Undecaprenyl-diphospho-N-acetylmuramoyl-(N-acetylglucosamine)-L-alanyl-gamma-D-glutamyl-L-lysyl-D-alanyl-D-alanine => Undecaprenyl-diphospho-N-acetylmuramoyl-(N-acetylglucosamine)-L-alanyl-D-isoglutaminyl-L-lysyl-D-alanyl-D-alanine. ATP + Undecaprenyl-diphospho-N-acetylmuramoyl-(N-acetylglucosamine)-L-alanyl-gamma-D-glutamyl-L-lysyl-D-alanyl-D-alanine + Ammonia <=> ADP + Orthophosphate + Undecaprenyl-diphospho-N-acetylmuramoyl-(N-acetylglucosamine)-L-alanyl-D-isoglutaminyl-L-lysyl-D-alanyl-D-alanine (R05030, EC 6.3.5.13). Catalysed by lipid II isoglutaminyl synthase (glutamine-hydrolysing): HM1_0711; lipid II isoglutaminyl synthase (glutamine-hydrolysing): HM1_0709.
  UDP-N-acetylmuramoyl-L-alanyl-D-glutamate => UDP-N-acetylmuramoyl-L-alanyl-gamma-D-glutamyl-meso-2,6-diaminopimelate. ATP + UDP-N-acetylmuramoyl-L-alanyl-D-glutamate + meso-2,6-Diaminoheptanedioate <=> ADP + Orthophosphate + UDP-N-acetylmuramoyl-L-alanyl-gamma-D-glutamyl-meso-2,6-diaminopimelate (R02788, EC 6.3.2.13). Catalysed by UDP-N-acetylmuramoyl-L-alanyl-D-glutamate--2,6-diaminopimelate ligase: murE (HM1_2054).
  UDP-N-acetylmuramoyl-L-alanyl-gamma-D-glutamyl-meso-2,6-diaminopimelate + D-Alanyl-D-alanine => UDP-N-acetylmuramoyl-L-alanyl-D-glutamyl-6-carboxy-L-lysyl-D-alanyl-D-alanine. ATP + UDP-N-acetylmuramoyl-L-alanyl-gamma-D-glutamyl-meso-2,6-diaminopimelate + D-Alanyl-D-alanine <=> ADP + Orthophosphate + UDP-N-acetylmuramoyl-L-alanyl-D-glutamyl-6-carboxy-L-lysyl-D-alanyl-D-alanine (R04617, EC 6.3.2.10). Catalysed by UDP-N-acetylmuramoyl-tripeptide--D-alanyl-D-alanine ligase: murF.
  UDP-N-acetylmuramoyl-L-alanyl-D-glutamyl-6-carboxy-L-lysyl-D-alanyl-D-alanine + di-trans,poly-cis-Undecaprenyl phosphate => Undecaprenyl-diphospho-N-acetylmuramoyl-L-alanyl-D-glutamyl-meso-2,6-diaminopimeloyl-D-alanyl-D-alanine. UDP-N-acetylmuramoyl-L-alanyl-D-glutamyl-6-carboxy-L-lysyl-D-alanyl-D-alanine + di-trans,poly-cis-Undecaprenyl phosphate <=> UMP + Undecaprenyl-diphospho-N-acetylmuramoyl-L-alanyl-D-glutamyl-meso-2,6-diaminopimeloyl-D-alanyl-D-alanine (R05630, EC 2.7.8.13). Catalysed by phospho-N-acetylmuramoyl-pentapeptide-transferase: mraY.
  Undecaprenyl-diphospho-N-acetylmuramoyl-L-alanyl-D-glutamyl-meso-2,6-diaminopimeloyl-D-alanyl-D-alanine => Undecaprenyl-diphospho-N-acetylmuramoyl-(N-acetylglucosamine)-L-alanyl-D-glutamyl-meso-2,6-diaminopimeloyl-D-alanyl-D-alanine. Undecaprenyl-diphospho-N-acetylmuramoyl-L-alanyl-D-glutamyl-meso-2,6-diaminopimeloyl-D-alanyl-D-alanine + UDP-N-acetyl-alpha-D-glucosamine <=> Undecaprenyl-diphospho-N-acetylmuramoyl-(N-acetylglucosamine)-L-alanyl-D-glutamyl-meso-2,6-diaminopimeloyl-D-alanyl-D-alanine + UDP (R05032, EC 2.4.1.227). Catalysed by UDP-N-acetylglucosamine--N-acetylmuramyl-(pentapeptide) pyrophosphoryl-undecaprenol N-acetylglucosamine transferase: murG.
  UDP-N-acetyl-3-(1-carboxyvinyl)-D-glucosamine => UDP-N-acetylmuramate. UDP-N-acetylmuramate + NADP+ <=> UDP-N-acetyl-3-(1-carboxyvinyl)-D-glucosamine + NADPH + H+ (R03192, EC 1.3.1.98). Catalysed by UDP-N-acetylmuramate dehydrogenase: murB.
  D-Alanine <=> D-Alanyl-D-alanine. ATP + 2 D-Alanine <=> ADP + Orthophosphate + D-Alanyl-D-alanine (R01150, EC 6.3.2.4). Catalysed by D-alanine-D-alanine ligase: ddl (HM1_2570).
  trans,trans-Farnesyl diphosphate => di-trans,poly-cis-Undecaprenyl diphosphate. trans,trans-Farnesyl diphosphate + 8 Isopentenyl diphosphate <=> di-trans,poly-cis-Undecaprenyl diphosphate + 8 Diphosphate (R06447, EC 2.5.1.31). Catalysed by undecaprenyl diphosphate synthase: uppS (HM1_2261).
  di-trans,poly-cis-Undecaprenyl diphosphate => di-trans,poly-cis-Undecaprenyl phosphate. di-trans,poly-cis-Undecaprenyl diphosphate + H2O <=> di-trans,poly-cis-Undecaprenyl phosphate + Orthophosphate (R05627, EC 3.6.1.27). Catalysed by undecaprenyl-diphosphatase: HM1_1680.

Other genes on the map:
  HM1_1810: penicillin-binding protein 1a/1b family protein [K05366; EC 2.4.99.28, 3.4.16.4]
  mrcA (HM1_1892): penicillin-binding protein 1a [K12555; EC 2.4.99.28, 3.4.16.4]
  spoVE (HM1_2058): stage v sporulation protein e [K03588; EC 2.4.99.28]
  rodA (HM1_2723): rod shape-determining protein roda, putative [K05837; EC 2.4.99.28]
  HM1_2727: peptidoglycan glycosyltransferase [K05515; EC 3.4.16.4]
  spoVD (HM1_2053): stage v sporulation protein d [K08384]
  (sporulation-specific: penicillin-binding protein)
  dacA (HM1_0318): d-alanyl-d-alanine carboxypeptidase [K07258; EC 3.4.16.4]
  dacA (HM1_2324): d-alanyl-d-alanine carboxypeptidase [K07258; EC 3.4.16.4]
